Pathway: Colorectal cancer - Echinops telfairi (small Madagascar hedgehog)
KEGG pathway etf05210
Organism: Echinops telfairi (small Madagascar hedgehog) (Eukaryotes > Animals > Mammals > other Eutheria)
The steps and any description are KEGG's general ones. This genome's genes are matched to them by orthology.
Class: Human Diseases > Cancer: specific types

Interactions and regulation (reference wiring, genes placed by orthology):
  GSK3B has lost its interaction with CTNNB1.
  CTNNB1 activates TCF7 group (TCF7, TCF7L1, TCF7L2, LEF1).
  TCF7 group induces expression of BIRC5, MYC and CCND1.
  KRAS activates PIK3CD group (PIK3CD, PIK3CA, PIK3CB, PIK3R1, PIK3R2, 101657368 [PIK3R1_2_3]), BRAF/RAF1/ARAF and RALGDS.
  PIK3CD group activates AKT2/AKT1/AKT3.
  AKT2/AKT1/AKT3 phosphorylates GSK3B, BAD and CASP9.
  BRAF/RAF1/ARAF phosphorylates MAP2K1/MAP2K2.
  MAP2K1/MAP2K2 phosphorylates MAPK3/MAPK1.
  MAPK3/MAPK1 phosphorylates JUN, FOS and MYC.
  MYC induces expression of CCND1.
  FOS induces expression of CCND1.
  JUN induces expression of CCND1.
  RALGDS activates RALA/RALB/105978518 [RALB].
  RALA/RALB/105978518 [RALB] activates RAC1 group (RAC1, RAC2, RAC3, RHOA).
  RAC1 group activates MAPK8/MAPK9/MAPK10.
  The complex of TGFBR1 + TGFBR2 has lost its interaction with SMAD2/SMAD3.
  SMAD2/SMAD3 binds SMAD4.
  CASP3 activates 101652384 [DCC].
  101652384 [DCC] has lost its interaction with the complex of CASP9 + APPL1.
  The complex of CASP9 + APPL1 has lost its interaction with CASP3.
  BAX inhibits BCL2.
  EGF activates EGFR.
  EGFR activates GRB2.
  EGFR indirectly activates PIK3CD group.
  GRB2 activates SOS2/SOS1.
  SOS2/SOS1 activates HRAS group (HRAS, KRAS, NRAS, 101649328 [NRAS]).
  HRAS group activates BRAF/RAF1/ARAF.
  BRAF/RAF1/ARAF activates MAP2K1/MAP2K2 by phosphorylation.
  MAP2K1/MAP2K2 activates MAPK3/MAPK1 by phosphorylation.
  PIK3CD group activates Phosphatidylinositol-3,4,5-trisphosphate.
  Phosphatidylinositol-3,4,5-trisphosphate activates AKT2/AKT1/AKT3.
  AKT2/AKT1/AKT3 activates MTOR.
  MTOR activates RPS6KB2/RPS6KB1.
  PMAIP1 inhibits BCL2.
  BCL2L11 inhibits BCL2.
  BAD inhibits BCL2.
  BBC3 inhibits BCL2.
  TP53/101647784 [TP53] has lost its interaction with CDKN1A, GADD45A/GADD45B/GADD45G, BAX, BAK1, DDB2 and POLK.
  TGFA activates EGFR.
  EREG activates EGFR.
  AREG activates EGFR.

Genes:
  PIK3CD (101640675): phosphatidylinositol 4,5-bisphosphate 3-kinase catalytic subunit delta isoform [K00922; EC 2.7.1.153]
  PIK3CA (101641853): phosphatidylinositol 4,5-bisphosphate 3-kinase catalytic subunit alpha isoform [K00922; EC 2.7.1.153]
  PIK3CB (101654217): phosphatidylinositol 4,5-bisphosphate 3-kinase catalytic subunit beta isoform [K00922; EC 2.7.1.153]
  APC2 (101640142): adenomatous polyposis coli protein 2 isoform X4 [K02085]
  APC (101656287): adenomatous polyposis coli protein isoform X3 [K02085]
  CTNNB1 (101656388): catenin beta-1 [K02105]
  AXIN1 (101647742): axin-1 [K02157]
  BAD (101658729): bcl2-associated agonist of cell death [K02158]
  BAX (101646711): apoptosis regulator BAX [K02159]
  BCL2 (101659722): apoptosis regulator Bcl-2 [K02161]
  CASP3 (101643856): caspase-3 isoform X1 [K02187; EC 3.4.22.56]
  TCF7 (101657040): transcription factor 7 isoform X2 [K02620]
  PIK3R1 (101655654): phosphatidylinositol 3-kinase regulatory subunit alpha isoform X1 [K02649]
  101657368: phosphoinositide-3-kinase regulatory subunit alpha/beta/delta [K02649]
  PIK3R2 (101659995): phosphatidylinositol 3-kinase regulatory subunit beta [K02649]
  HRAS (101663997): GTPase HRas isoform X1 [K02833]
  GSK3B (101657537): glycogen synthase kinase-3 beta isoform X1 [K03083; EC 2.7.11.26]
  SOS2 (101646109): son of sevenless homolog 2 [K03099]
  SOS1 (101649001): son of sevenless homolog 1 isoform X1 [K03099]
  POLK (101646356): DNA polymerase kappa isoform X1 [K03511; EC 2.7.7.7]
  EGF (101645300): pro-epidermal growth factor [K04357]
  EGFR (101652848): epidermal growth factor receptor [K04361; EC 2.7.10.1]
  GRB2 (101660259): growth factor receptor-bound protein 2 isoform X1 [K04364]
  BRAF (101657046): serine/threonine-protein kinase B-raf isoform X3 [K04365; EC 2.7.11.1]
  RAF1 (101656360): RAF proto-oncogene serine/threonine-protein kinase isoform X3 [K04366; EC 2.7.11.1]
  MAP2K1 (101650474): dual specificity mitogen-activated protein kinase kinase 1 [K04368; EC 2.7.12.2]
  MAP2K2 (101643986): dual specificity mitogen-activated protein kinase kinase 2 [K04369; EC 2.7.12.2]
  MAPK3 (101648971): mitogen-activated protein kinase 3 [K04371; EC 2.7.11.24]
  MAPK1 (101661786): mitogen-activated protein kinase 1 [K04371; EC 2.7.11.24]
  MYC (101649029): myc proto-oncogene protein isoform X3 [K04377]
  FOS (101656124): proto-oncogene c-Fos [K04379]
  AXIN2 (101646063): axin-2 [K04385]
  TGFBR2 (101660774): TGF-beta receptor type-2 [K04388; EC 2.7.11.30]
  RAC1 (101644576): ras-related C3 botulinum toxin substrate 1 [K04392]
  CASP9 (101659735): caspase-9 [K04399; EC 3.4.22.62]
  GADD45A (101641486): growth arrest and DNA damage-inducible protein GADD45 alpha [K04402]
  GADD45B (101650390): growth arrest and DNA damage-inducible protein GADD45 beta [K04402]
  GADD45G (101660000): growth arrest and DNA damage-inducible protein GADD45 gamma [K04402]
  MAPK8 (101645489): mitogen-activated protein kinase 8 isoform X1 [K04440; EC 2.7.11.24]
  MAPK9 (101653598): mitogen-activated protein kinase 9 isoform X1 [K04440; EC 2.7.11.24]
  MAPK10 (101654493): mitogen-activated protein kinase 10 isoform X1 [K04440; EC 2.7.11.24]
  JUN (101656959): transcription factor AP-1 [K04448]
  101647784: LOW QUALITY PROTEIN: cellular tumor antigen p53-like [K04451]
  TP53 (101656530): cellular tumor antigen p53 [K04451]
  AKT2 (101643102): RAC-beta serine/threonine-protein kinase [K04456; EC 2.7.11.1]
  AKT1 (101649881): RAC-alpha serine/threonine-protein kinase [K04456; EC 2.7.11.1]
  AKT3 (101655315): RAC-gamma serine/threonine-protein kinase isoform X1 [K04456; EC 2.7.11.1]
  TCF7L1 (101655177): transcription factor 7-like 1 [K04490]
  TCF7L2 (101657493): transcription factor 7-like 2 isoform X1 [K04491]
  LEF1 (101645834): lymphoid enhancer-binding factor 1 [K04492]
  SMAD2 (101642964): mothers against decapentaplegic homolog 2 isoform X1 [K04500]
  SMAD4 (101648760): mothers against decapentaplegic homolog 4 [K04501]
  CCND1 (101657154): G1/S-specific cyclin-D1 [K04503]
  RHOA (101662299): transforming protein RhoA [K04513]
  TGFBR1 (101652427): TGF-beta receptor type-1 [K04674; EC 2.7.11.30]
  RPS6KB2 (101652873): ribosomal protein S6 kinase beta-2 [K04688; EC 2.7.11.1]
  RPS6KB1 (101653358): ribosomal protein S6 kinase beta-1 isoform X1 [K04688; EC 2.7.11.1]
  CDKN1A (101660587): cyclin-dependent kinase inhibitor 1 [K06625]
  101652384: deleted in colorectal carcinoma [K06765]
  MTOR (101664135): serine/threonine-protein kinase mTOR isoform X1 [K07203; EC 2.7.11.1]
  KRAS (101639926): GTPase KRas isoform X3 [K07827]
  101649328: GTPase NRas-like [K07828]
  NRAS (101653520): GTPase NRas [K07828]
  RALA (101657728): ras-related protein Ral-A [K07834]
  RALB (101652430): ras-related protein Ral-B [K07835]
  105978518: LOW QUALITY PROTEIN: ras-related protein Ral-B-like [K07835]
  RAC2 (101656762): ras-related C3 botulinum toxin substrate 2 [K07860]
  RAC3 (101660384): ras-related C3 botulinum toxin substrate 3 [K07861]
  BIRC5 (115872347): LOW QUALITY PROTEIN: baculoviral IAP repeat-containing protein 5 [K08731]
  RALGDS (101654227): ral guanine nucleotide dissociation stimulator [K08732]
  APPL1 (101647519): DCC-interacting protein 13 alpha [K08733]
  MLH1 (101642555): DNA mismatch repair protein MLH1 [K08734]
  MSH2 (101642527): DNA mismatch repair protein MSH2 [K08735]
  MSH3 (101645623): DNA mismatch repair protein MSH3 [K08736]
  MSH6 (101641592): DNA mismatch repair protein MSH6 [K08737]
  101650600: cytochrome c [K08738]
  101661288: cytochrome c [K08738]
  TGFA (101659761): protransforming growth factor alpha [K08774]
  ARAF (101648298): serine/threonine-protein kinase A-Raf isoform X1 [K08845; EC 2.7.11.1]
  AREG (101649279): amphiregulin [K09782]
  EREG (101648960): proepiregulin [K09784]
  PMAIP1 (101657818): phorbol-12-myristate-13-acetate-induced protein 1 isoform X2 [K10131]
  BBC3 (101659338): bcl-2-binding component 3 [K10132]
  DDB2 (101659849): DNA damage-binding protein 2 isoform X1 [K10140]
  TGFB1 (101650988): transforming growth factor beta-1 proprotein [K13375]
  TGFB2 (101639819): transforming growth factor beta-2 proprotein isoform X2 [K13376]
  TGFB3 (101642513): transforming growth factor beta-3 proprotein [K13377]
  BAK1 (101656097): bcl-2 homologous antagonist/killer [K14021]
  BCL2L11 (101663725): bcl-2-like protein 11 isoform X2 [K16341]
  SMAD3 (105979476): mothers against decapentaplegic homolog 3 [K23605]
